One subsystem of EMBL GEMs Massilimaliae massiliensis Marseille P2963, a genome-scale metabolic model of Massilimaliae massiliensis Marseille P2963: 17 reactions and 20 genes.
The model file names no subsystems; reactions are grouped by the subsystem or pathway that their identifiers have in BiGG, VMH, KEGG or MetaCyc, so a group may be only a fragment of its pathway.

1. 3-deoxy-D-arabino-heptulosonate 7-phosphate synthetase, EC 2.5.1.54
   D-Erythrose 4-phosphate + H2O + Phosphoenolpyruvate → 2-Dehydro-3-deoxy-D-arabino-heptonate 7-phosphate + Phosphate  (cytosol)
   Genes: WP_077534021.1

2. 3-dehydroquinate synthase, EC 4.2.3.4
   2-Dehydro-3-deoxy-D-arabino-heptonate 7-phosphate → 3-Dehydroquinate + Phosphate  (cytosol)

3. 3-dehydroquinate dehydratase, irreversible, EC 4.2.1.10
   3-Dehydroquinate → 3-Dehydroshikimate + H2O  (cytosol)
   Genes: WP_077534552.1 or WP_077534838.1

4. Shikimate dehydrogenase, EC 1.1.1.282
   3-Dehydroshikimate + H+ + NADPH ⇌ NADP+ + Shikimate  (cytosol)
   Genes: WP_077534697.1

5. Shikimate kinase, EC 2.7.1.71
   ATP + Shikimate → ADP + H+ + Shikimate 5-phosphate  (cytosol)
   Genes: WP_077533771.1

6. 3-phosphoshikimate 1-carboxyvinyltransferase, EC 2.5.1.19
   Phosphoenolpyruvate + Shikimate 5-phosphate ⇌ 5-O-(1-Carboxyvinyl)-3-phosphoshikimate + Phosphate  (cytosol)
   Genes: WP_077534020.1

7. Chorismate synthase, EC 4.2.3.5
   5-O-(1-Carboxyvinyl)-3-phosphoshikimate → Chorismate + Phosphate  (cytosol)
   Genes: WP_077534019.1

8. Chorismate mutase, EC 5.4.99.5
   Chorismate → Prephenate  (cytosol)
   Genes: WP_077534021.1 or WP_077534302.1 or WP_077534412.1

9. Prephenate dehydrogenase, EC 1.3.1.12
   NAD+ + Prephenate → 3-(4-Hydroxyphenyl)pyruvate + CO2 + NADH  (cytosol)
   Genes: WP_077533955.1

10. Indolepyruvate ferredoxin oxidoreductase (hydroxyphenylpyvurate)
   3-(4-Hydroxyphenyl)pyruvate + CoA + Ferredoxin (oxidized form 4:2) ⇌ CO2 + H+ + 4 Hydroxyphenylacetyl CoA C29H42N7O18P3S + Ferredoxin (reduced form 4:2)  (cytosol)
   Genes: WP_077532356.1 and WP_077532882.1

11. Indolepyruvate ferredoxin oxidoreductase (phenylpyvurate)
   CoA + Phenylpyruvate + Ferredoxin (oxidized form 4:2) ⇌ CO2 + H+ + Phenylacetyl-CoA + Ferredoxin (reduced form 4:2)  (cytosol)
   Genes: WP_077532356.1 and WP_077532882.1

12. Indolepyruvate ferredoxin oxidoreductase
   CoA + Indolepyruvate + Ferredoxin (oxidized form 4:2) ⇌ CO2 + H+ + Ferredoxin (reduced form 4:2) + S-2-(indol-3-yl)acetyl-CoA  (cytosol)
   Genes: WP_077532356.1 and WP_077532882.1

13. Tyrosine transaminase, EC 2.6.1.1, 2.6.1.5, 2.6.1.57
   2-Oxoglutarate + L-Tyrosine ⇌ 3-(4-Hydroxyphenyl)pyruvate + L-Glutamate  (cytosol)
   Genes: WP_077533002.1 or WP_077534063.1 or WP_077534294.1 or WP_077534296.1

14. Phenylalanine transaminase, EC 2.6.1.9
   2-Oxoglutarate + L-Phenylalanine ⇌ L-Glutamate + Phenylpyruvate  (cytosol)
   Genes: WP_077533002.1 or WP_077534063.1 or WP_077534294.1 or WP_077534296.1 or WP_077534407.1

15. Prephenate dehydratase, EC 4.2.1.91
   H+ + Prephenate → CO2 + H2O + Phenylpyruvate  (cytosol)
   Genes: WP_077534412.1 or WP_077534457.1

16. Tryptophanase (L-tryptophan), EC 4.1.99.1
   H2O + L-Tryptophan ⇌ Indole + Ammonium + Pyruvate  (cytosol)

17. Tryptophan synthase (indole), EC 4.2.1.20
   Indole + L-Serine → H2O + L-Tryptophan  (cytosol)
   Genes: WP_077533239.1 or WP_077533487.1

Subsystem: Tyrosine, Tryptophan, and Phenylalanine Metabolism